AMP biosynthesis via de novo pathway in Mucilaginibacter conchicola

Class: Purine metabolism. Proteins placed by automatic annotation (unreviewed entries).

Sub-pathway: AMP from IMP
Step 1 of 2: adenylosuccinate synthase (EC 6.3.4.4). Genes: purA (D0C36_22400, A0A372NQJ6)
  IMP + L-aspartate + GTP = N(6)-(1,2-dicarboxyethyl)-AMP + GDP + phosphate + 2 H(+) [RHEA:15753]
Step 2 of 2: adenylosuccinate lyase (EC 4.3.2.2). Genes: D0C36_01520 (A0A372NVV2)
  N(6)-(1,2-dicarboxyethyl)-AMP = fumarate + AMP [RHEA:16853]
  (2S)-2-[5-amino-1-(5-phospho-beta-D-ribosyl)imidazole-4-carboxamido]succinate = 5-amino-1-(5-phospho-beta-D-ribosyl)imidazole-4-carboxamide + fumarate [RHEA:23920]
